One subsystem of AGORA2 Escherichia coli ERR2221222, a genome-scale metabolic model of Escherichia coli ERR2221222, version 2.01: 5 reactions and 5 genes.

1. Propanoate:CoA ligase (AMP-forming) irreversible
   ATP + H+ + Propionate -> Propinol adenylate + Diphosphate  (cytosol)
   Genes: ERR2221222.contigs.RAST.CDS.2674

2. Propinol Adenylate:Coa Ligase (AMP-Forming) Ec:6.2.1.17 Ec:6.2.1.1
   Propinol adenylate + CoA <-> AMP + H+ + Propanoyl-CoA  (cytosol)
   Genes: ERR2221222.contigs.RAST.CDS.2674

3. ATP:(R)-Glycerate 3-Phosphotransferase Ec:2.7.1.31
   ATP + D-glycerate -> 3-Phospho-D-glycerate + ADP + H+  (cytosol)
   Genes: ERR2221222.contigs.RAST.CDS.3913 or ERR2221222.contigs.RAST.CDS.2439

4. Isocitrate:NADP+ Oxidoreductase (Decarboxylating) Ec:1.1.1.42
   Isocitrate + NADP+ <-> oxalatosuccinate(3-) + H+ + NADPH  (cytosol)
   Genes: ERR2221222.contigs.RAST.CDS.4336 or ERR2221222.contigs.RAST.CDS.1267

5. Oxalosuccinate:NADP+ Oxidoreductase (Decarboxylating) Ec:1.1.1.42
   oxalatosuccinate(3-) + H+ -> 2-Oxoglutarate + CO2  (cytosol)
   Genes: ERR2221222.contigs.RAST.CDS.4336 or ERR2221222.contigs.RAST.CDS.1267

Subsystem: Unassigned